One carbon pool by folate - Hyphococcus flavus
KEGG pathway hfl00670
Organism: Hyphococcus flavus (Prokaryotes > Bacteria > Alphaproteobacteria > Hyphococcus)
The steps and any description are KEGG's general ones. This genome's genes are matched to them by orthology.
Class: Metabolism > Metabolism of cofactors and vitamins

## C1-unit interconversion, prokaryotes (module M00140, complete in this genome)
Step 1: Tetrahydrofolate <=> 5,10-Methylenetetrahydrofolate. 5,10-Methylenetetrahydrofolate + Glycine + H2O <=> Tetrahydrofolate + L-Serine (R00945, EC 2.1.2.1). Catalysed by glycine hydroxymethyltransferase: PUV54_11830.
Step 2: 5,10-Methylenetetrahydrofolate <=> 5,10-Methenyltetrahydrofolate. 5,10-Methylenetetrahydrofolate + NADP+ <=> 5,10-Methenyltetrahydrofolate + NADPH (R01220, EC 1.5.1.5). Catalysed by methylenetetrahydrofolate dehydrogenase (NADP+) / methenyltetrahydrofolate cyclohydrolase: folD (PUV54_10915).
Step 3: 5,10-Methenyltetrahydrofolate <=> 10-Formyltetrahydrofolate. 5,10-Methenyltetrahydrofolate + H2O <=> 10-Formyltetrahydrofolate + H+ (R01655, EC 3.5.4.9). Catalysed by methylenetetrahydrofolate dehydrogenase (NADP+) / methenyltetrahydrofolate cyclohydrolase: folD.
Step 4: 10-Formyltetrahydrofolate <=> Tetrahydrofolate. Tetrahydrofolate + Formate + ATP <=> ADP + Orthophosphate + 10-Formyltetrahydrofolate (R00943, EC 6.3.4.3). Catalysed by formate--tetrahydrofolate ligase: PUV54_15455.

## Further reactions
* 5-Methyltetrahydrofolate <=> Tetrahydrofolate. 5-Methyltetrahydrofolate + L-Homocysteine <=> Tetrahydrofolate + L-Methionine (R00946, EC 2.1.1.13). Catalysed by 5-methyltetrahydrofolate--homocysteine methyltransferase: metH (PUV54_16555), PUV54_16560.
* Tetrahydrofolate <=> 5,10-Methylenetetrahydrofolate. [Protein]-S8-aminomethyldihydrolipoyllysine + Tetrahydrofolate <=> Dihydrolipoylprotein + 5,10-Methylenetetrahydrofolate + Ammonia (R04125, EC 2.1.2.10). Catalysed by glycine cleavage system T protein (aminomethyltransferase): PUV54_02870, gcvT (PUV54_03765).
* 5,10-Methylenetetrahydrofolate <=> Dihydrofolate. dUMP + 5,10-Methylenetetrahydrofolate <=> Dihydrofolate + dTMP (R02101, EC 2.1.1.45). Catalysed by thymidylate synthase: PUV54_02535.
* Dihydrofolate <=> Tetrahydrofolate. Tetrahydrofolate + NAD+ <=> Dihydrofolate + NADH + H+ (R00936, EC 1.5.1.3). Catalysed by dihydrofolate reductase: PUV54_02530.
* Dihydrofolate <=> Tetrahydrofolate. Tetrahydrofolate + NADP+ <=> Dihydrofolate + NADPH + H+ (R00939, EC 1.5.1.3). Catalysed by dihydrofolate reductase: PUV54_02530.
* 5,10-Methenyltetrahydrofolate => Folinic acid. Folinic acid <=> 5,10-Methenyltetrahydrofolate + H2O (R02300, EC 2.1.2.10). Catalysed by glycine cleavage system T protein (aminomethyltransferase): PUV54_02870, gcvT.
* Folinic acid => 5,10-Methenyltetrahydrofolate. ATP + Folinic acid + H+ <=> ADP + Orthophosphate + 5,10-Methenyltetrahydrofolate (R02301, EC 6.3.3.2). Catalysed by 5-formyltetrahydrofolate cyclo-ligase: PUV54_04925.
* 5,10-Methenyltetrahydrofolate => Tetrahydrofolate. 5'-Phosphoribosylglycinamide + 5,10-Methenyltetrahydrofolate + H2O <=> 5'-Phosphoribosyl-N-formylglycinamide + Tetrahydrofolate (R04326, EC 2.1.2.2). Catalysed by phosphoribosylglycinamide formyltransferase 1: purN (PUV54_13400).
* 10-Formyltetrahydrofolate => Tetrahydrofolate. L-Methionyl-tRNA + 10-Formyltetrahydrofolate <=> Tetrahydrofolate + N-Formylmethionyl-tRNA (R03940, EC 2.1.2.9). Catalysed by methionyl-tRNA formyltransferase: fmt (PUV54_06535).
* 10-Formyltetrahydrofolate <=> Tetrahydrofolate. 10-Formyltetrahydrofolate + 5'-Phosphoribosylglycinamide <=> Tetrahydrofolate + 5'-Phosphoribosyl-N-formylglycinamide (R04325, EC 2.1.2.2). Catalysed by phosphoribosylglycinamide formyltransferase 1: purN.
* 10-Formyltetrahydrofolate <=> Tetrahydrofolate. 10-Formyltetrahydrofolate + 1-(5'-Phosphoribosyl)-5-amino-4-imidazolecarboxamide <=> Tetrahydrofolate + 1-(5'-Phosphoribosyl)-5-formamido-4-imidazolecarboxamide (R04560, EC 2.1.2.3). Catalysed by phosphoribosylaminoimidazolecarboxamide formyltransferase / IMP cyclohydrolase: purH (PUV54_10940).
* Folate => Tetrahydrofolate. Tetrahydrofolate + 2 NAD+ <=> Folate + 2 NADH + 2 H+ (R00937, EC 1.5.1.3). Catalysed by dihydrofolate reductase: PUV54_02530.
* Folate => Tetrahydrofolate. Tetrahydrofolate + 2 NADP+ <=> Folate + 2 NADPH + 2 H+ (R00940, EC 1.5.1.3). Catalysed by dihydrofolate reductase: PUV54_02530.
* Folate <=> Dihydrofolate. Dihydrofolate + NAD+ <=> Folate + NADH + H+ (R02235, EC 1.5.1.3). Catalysed by dihydrofolate reductase: PUV54_02530.
* Folate <=> Dihydrofolate. Dihydrofolate + NADP+ <=> Folate + NADPH + H+ (R02236, EC 1.5.1.3). Catalysed by dihydrofolate reductase: PUV54_02530.

## Modules complete in this genome
* Tetrahydrofolate biosynthesis, GTP => THF (M00126)
* Methionine degradation (M00035)
* C1-unit interconversion, prokaryotes (M00140)
* Cysteine biosynthesis, homocysteine + serine => cysteine (M00338)
* Glycine cleavage system (M00621)
